A KEGG organism pathway
Organism: Virgibacillus dokdonensis (Prokaryotes > Bacteria > Bacilli > Virgibacillus)
Projected from a reference pathway through KEGG orthologs, so not all of it need apply to this organism.

Reaction sequence 1:
1) Phosphatidate => CDP-diacylglycerol. CTP + Phosphatidate <=> Diphosphate + CDP-diacylglycerol (R01799, EC 2.7.7.41). Catalysed by phosphatidate cytidylyltransferase: cdsA (A21D_03614).
2) CDP-diacylglycerol => Phosphatidylserine. CDP-diacylglycerol + L-Serine <=> CMP + Phosphatidylserine (R01800, EC 2.7.8.8). Catalysed by CDP-diacylglycerol---serine O-phosphatidyltransferase: pcs (A21D_01534).
3) Phosphatidylserine => Phosphatidylethanolamine. Phosphatidylserine <=> Phosphatidylethanolamine + CO2 (R02055, EC 4.1.1.65). Catalysed by phosphatidylserine decarboxylase: psd (A21D_01535).

Further reactions:
* 1,2-Diacyl-sn-glycerol => Phosphatidate. ATP + 1,2-Diacyl-sn-glycerol <=> ADP + Phosphatidate (R02240, EC 2.7.1.107). Catalysed by diacylglycerol kinase (ATP): dagK (A21D_02252).
* sn-Glycero-3-phosphocholine => sn-Glycerol 3-phosphate + Choline. sn-Glycero-3-phosphocholine + H2O <=> Choline + sn-Glycerol 3-phosphate (R01030, EC 3.1.4.46). Catalysed by glycerophosphoryl diester phosphodiesterase: ugpQ_1 (A21D_00440), ugpQ_2 (A21D_00881), ugpQ_3 (A21D_03304), glpQ1_1 (A21D_03888), glpQ1_2 (A21D_03889).
* sn-Glycerol 3-phosphate <=> Glycerone phosphate. sn-Glycerol 3-phosphate + NAD+ <=> Glycerone phosphate + NADH + H+ (R00842, EC 1.1.1.94). Catalysed by glycerol-3-phosphate dehydrogenase (NAD(P)+): gpsA (A21D_03363).
* 1-Acyl-sn-glycerol 3-phosphate => Phosphatidate. Phosphatidate + CoA <=> 1-Acyl-sn-glycerol 3-phosphate + Acyl-CoA (R02241, EC 2.3.1.51). Catalysed by 1-acyl-sn-glycerol-3-phosphate acyltransferase: plsC_1 (A21D_02351), plsC_2 (A21D_03358), plsC_3 (A21D_03949).
* sn-Glycerol 1-phosphate => Heptaprenylglyceryl phosphate. sn-Glycerol 1-phosphate + all-trans-Heptaprenyl diphosphate <=> Heptaprenylglyceryl phosphate + Diphosphate (R12699, EC 2.5.1.-). Catalysed by heptaprenylglyceryl phosphate synthase: pcrB (A21D_02241).
* Heptaprenylglycerol => Diacetylheptaprenylglycerol. Heptaprenylglycerol + 2 Acetyl-CoA <=> Diacetylheptaprenylglycerol + 2 CoA (R12701, EC 2.3.1.-). Catalysed by heptaprenylglycerol acetyltransferase: dapH_1 (A21D_00139).
* sn-Glycerol 3-phosphate <=> Glycerone phosphate. sn-Glycerol 3-phosphate + NADP+ <=> Glycerone phosphate + NADPH + H+ (R00844, EC 1.1.1.94). Catalysed by glycerol-3-phosphate dehydrogenase (NAD(P)+): gpsA.
* sn-Glycerol 3-phosphate <=> Glycerone phosphate. sn-Glycerol 3-phosphate + FAD <=> Glycerone phosphate + FADH2 (R00848, EC 1.1.5.3). Catalysed by glycerol-3-phosphate dehydrogenase: glpD (A21D_00137).
* sn-Glycerol 3-phosphate => CDP-glycerol. CTP + sn-Glycerol 3-phosphate <=> Diphosphate + CDP-glycerol (R00856, EC 2.7.7.39). Catalysed by glycerol-3-phosphate cytidylyltransferase: tagD (A21D_00862).
* sn-Glycerol 3-phosphate => 1-Acyl-sn-glycerol 3-phosphate. Acyl phosphate + sn-Glycerol 3-phosphate <=> 1-Acyl-sn-glycerol 3-phosphate + Orthophosphate (R12241, EC 2.3.1.275). Catalysed by acyl phosphate:glycerol-3-phosphate acyltransferase: plsY_1 (A21D_00604), plsY_2 (A21D_02423), plsY_3 (A21D_03469), plsY_4 (A21D_03958).
* sn-Glycero-3-phosphoethanolamine => Ethanolamine + sn-Glycerol 3-phosphate. sn-Glycero-3-phosphoethanolamine + H2O <=> Ethanolamine + sn-Glycerol 3-phosphate (R01470, EC 3.1.4.46). Catalysed by glycerophosphoryl diester phosphodiesterase: ugpQ_1, ugpQ_2, ugpQ_3, glpQ1_1, glpQ1_2.
* CDP-diacylglycerol => Phosphatidylglycerophosphate. CDP-diacylglycerol + sn-Glycerol 3-phosphate <=> CMP + Phosphatidylglycerophosphate (R01801, EC 2.7.8.5). Catalysed by CDP-diacylglycerol---glycerol-3-phosphate 3-phosphatidyltransferase: pgsA (A21D_03578).
* Phosphatidylglycerophosphate => Phosphatidylglycerol. Phosphatidylglycerophosphate + H2O <=> Phosphatidylglycerol + Orthophosphate (R02029, EC 3.1.3.27). Catalysed by phosphatidylglycerophosphatase: A21D_03159.
* Phosphatidylglycerol => Cardiolipin. 2 Phosphatidylglycerol <=> Cardiolipin + Glycerol (R07390, EC 2.7.8.-). Catalysed by cardiolipin synthase A/B: clsA (A21D_01851).

Name of this pathway: Glycerophospholipid metabolism - Virgibacillus dokdonensis
KEGG pathway vpn00564
Class: Metabolism > Lipid metabolism

Modules complete in this genome:
* Phosphatidylethanolamine (PE) biosynthesis, PA => PS => PE (M00093)
